Organism: Halorhodospira halophila SL1. Proteins placed by automatic annotation (unreviewed entries).

Sub-pathway: dimethylallyl diphosphate from (2E)-4-hydroxy-3-methylbutenyl diphosphate
Step 1 of 1: 4-hydroxy-3-methylbut-2-enyl diphosphate reductase (EC 1.17.7.4). Genes: ispH (Hhal_1834, A1WY36)
  dimethylallyl diphosphate + 2 oxidized [2Fe-2S]-[ferredoxin] + H2O = (2E)-4-hydroxy-3-methylbut-2-enyl diphosphate + 2 reduced [2Fe-2S]-[ferredoxin] + 2 H(+) [RHEA:24825]
  isopentenyl diphosphate + 2 oxidized [2Fe-2S]-[ferredoxin] + H2O = (2E)-4-hydroxy-3-methylbut-2-enyl diphosphate + 2 reduced [2Fe-2S]-[ferredoxin] + 2 H(+) [RHEA:24488]

Pathway: dimethylallyl diphosphate biosynthesis (isoprenoid biosynthesis) in Halorhodospira halophila SL1.
